Regulon: Pavir.5NG582600 targets
Species: Panicum virgatum
Database: PlantRegMap

Genes with the motif in their promoter (978):
Pavir.2KG431700, Pavir.7KG398100, Pavir.1KG307900, Pavir.6NG197900, Pavir.7NG374900, Pavir.J787200, Pavir.7KG349900, Pavir.J257800, Pavir.3KG262100, Pavir.8KG140200, Pavir.3KG483100, Pavir.5NG360500, Pavir.4KG025800, Pavir.2KG354000, Pavir.1NG473900, Pavir.9KG339400, Pavir.8KG116700, Pavir.4NG312100, Pavir.7KG290200, Pavir.5KG134000, Pavir.5NG372300, Pavir.8KG226700, Pavir.2NG555900, Pavir.8KG104700, Pavir.5KG277100,
Pavir.2NG140800, Pavir.5KG684700, Pavir.6KG062800, Pavir.4KG083400, Pavir.5KG541000, Pavir.9NG567800, Pavir.2NG245100, Pavir.9NG691900, Pavir.3KG312100, Pavir.2NG440600, Pavir.5KG435100, Pavir.1NG363500, Pavir.6KG168300, Pavir.5NG599800, Pavir.7NG329900, Pavir.9NG682500, Pavir.3KG299700, Pavir.5KG216800, Pavir.8NG190600, Pavir.9KG545600, Pavir.9NG741400, Pavir.2KG311400, Pavir.1NG324400, Pavir.5NG608100, Pavir.9KG581500,
Pavir.1KG221000, Pavir.3KG382000, Pavir.9NG210300, Pavir.2KG295000, Pavir.5NG467600, Pavir.7NG152200, Pavir.J667200, Pavir.1KG063100, Pavir.7KG231800, Pavir.6KG314500, Pavir.5NG167700, Pavir.6NG072000, Pavir.9KG128300, Pavir.2NG198600, Pavir.J710700, Pavir.9NG653900, Pavir.1KG542100, Pavir.1NG361000, Pavir.2NG331300, Pavir.2KG403300, Pavir.4KG167200, Pavir.9NG352600, Pavir.9NG235000, Pavir.6KG131600, Pavir.9NG567300,
Pavir.5KG053100, Pavir.9NG585500, Pavir.4KG392500, Pavir.9KG587900, Pavir.5KG472900, Pavir.8NG022000, Pavir.3NG002600, Pavir.5NG173800, Pavir.3NG181500, Pavir.2KG589200, Pavir.4KG178300, Pavir.7KG213800, Pavir.1NG340700, Pavir.9KG546000, Pavir.1NG509400, Pavir.2KG106200, Pavir.1KG367100, Pavir.J576400, Pavir.J026500, Pavir.9KG594400, Pavir.1KG415000, Pavir.9KG649900, Pavir.7KG099200, Pavir.2KG311900, Pavir.5KG079400,
Pavir.1NG367800, Pavir.9KG588000, Pavir.8NG238300, Pavir.9NG141200, Pavir.3KG207200, Pavir.1NG225000, Pavir.2NG445600, Pavir.3NG078800, Pavir.2NG237700, Pavir.2KG172700, Pavir.3KG109400, Pavir.9NG778600, Pavir.2NG102800, Pavir.5NG038200, Pavir.7NG119000, Pavir.9KG170600, Pavir.9NG194700, Pavir.5NG315400, Pavir.1NG539100, Pavir.3KG347000, Pavir.8NG353700, Pavir.J586600, Pavir.2NG147400, Pavir.2KG083000, Pavir.3NG119000,
Pavir.9KG079200, Pavir.5KG184500, Pavir.9NG816100, Pavir.4KG245700, Pavir.5KG597200, Pavir.7KG021600, Pavir.8KG266700, Pavir.8NG338000, Pavir.3KG483200, Pavir.5NG594600, Pavir.9NG312800, Pavir.2NG105200, Pavir.5NG272600, Pavir.3KG391400, Pavir.2NG169500, Pavir.9NG633300, Pavir.5KG685200, Pavir.9NG407900, Pavir.8KG093700, Pavir.5NG277400, Pavir.J627000, Pavir.4KG400800, Pavir.3KG382900, Pavir.4KG292600, Pavir.3KG362100,
Pavir.2NG308700, Pavir.8KG064700, Pavir.7KG045700, Pavir.9KG405000, Pavir.7KG068900, Pavir.5KG291800, Pavir.2KG088900, Pavir.8NG017300, Pavir.8NG000500, Pavir.2KG233400, Pavir.4KG299700, Pavir.J560300, Pavir.7KG264000, Pavir.3KG164900, Pavir.9KG103600, Pavir.7KG295900, Pavir.3KG225700, Pavir.9NG544700, Pavir.1NG296800, Pavir.1KG164800, Pavir.5KG550300, Pavir.6KG277500, Pavir.2KG195200, Pavir.2NG636400, Pavir.7NG151000,
Pavir.J591400, Pavir.5NG614200, Pavir.9KG139000, Pavir.4KG000200, Pavir.J244000, Pavir.6KG400500, Pavir.2NG304800, Pavir.J758100, Pavir.3KG207500, Pavir.9KG390600, Pavir.3KG114700, Pavir.5KG536800, Pavir.9NG845800, Pavir.7NG000100, Pavir.J467900, Pavir.3KG286300, Pavir.7KG220300, Pavir.5NG166300, Pavir.9KG039200, Pavir.5NG281400, Pavir.1KG229400, Pavir.3NG085300, Pavir.4KG273400, Pavir.2KG382400, Pavir.5KG031100,
Pavir.2KG497900, Pavir.2KG316600, Pavir.4NG227800, Pavir.9NG247100, Pavir.3NG173400, Pavir.2KG551100, Pavir.3KG018700, Pavir.1NG456700, Pavir.9NG493600, Pavir.2KG285600, Pavir.5NG336600, Pavir.9NG455300, Pavir.2KG375300, Pavir.1NG459400, Pavir.9NG397200, Pavir.5NG616100, Pavir.5KG693200, Pavir.5KG636600, Pavir.1NG466800, Pavir.2NG446900, Pavir.5KG665500, Pavir.1KG230200, Pavir.6KG179700, Pavir.9NG193500, Pavir.8NG126200,
Pavir.9KG268600, Pavir.3KG049800, Pavir.6KG379600, Pavir.9KG618300, Pavir.7NG411000, Pavir.1KG405600, Pavir.2NG009500, Pavir.2NG203700, Pavir.5NG430500, Pavir.1NG200000, Pavir.6KG184800, Pavir.3NG034200, Pavir.J179200, Pavir.7NG182500, Pavir.5NG172600, Pavir.6KG077900, Pavir.7KG241500, Pavir.9NG004400, Pavir.7NG126300, Pavir.6KG162600, Pavir.2KG283900, Pavir.4NG011100, Pavir.6NG002800, Pavir.9KG598500, Pavir.5KG309700,
Pavir.6KG196300, Pavir.7NG428900, Pavir.5KG138000, Pavir.8NG307600, Pavir.4NG296500, Pavir.5KG540100, Pavir.1NG040200, Pavir.7NG061200, Pavir.1KG356700, Pavir.6KG033500, Pavir.4KG306400, Pavir.3KG160600, Pavir.6NG366100, Pavir.1KG101600, Pavir.1NG534700, Pavir.5KG205800, Pavir.8NG095500, Pavir.9KG408700, Pavir.9KG020600, Pavir.1KG445700, Pavir.3KG063500, Pavir.5KG417500, Pavir.5KG735500, Pavir.1KG150300, Pavir.9NG024700,
Pavir.5KG605900, Pavir.2KG287800, Pavir.6KG209000, Pavir.8KG120900, Pavir.4KG374400, Pavir.3KG192900, Pavir.1NG226000, Pavir.1KG210600, Pavir.5NG317700, Pavir.2KG013000, Pavir.J566700, Pavir.8KG369800, Pavir.5KG777500, Pavir.1NG317700, Pavir.9NG463000, Pavir.9NG711600, Pavir.5NG007100, Pavir.J694600, Pavir.8NG101000, Pavir.4NG328000, Pavir.2KG594600, Pavir.5NG352200, Pavir.3NG275000, Pavir.4KG097700, Pavir.7NG423600,
Pavir.7KG129700, Pavir.7KG042300, Pavir.5KG335600, Pavir.5KG091600, Pavir.9NG264400, Pavir.7NG211700, Pavir.1KG530400, Pavir.7NG250100, Pavir.5KG535800, Pavir.J669500, Pavir.J283100, Pavir.J645900, Pavir.3NG324400, Pavir.1NG411100, Pavir.J330300, Pavir.3KG157100, Pavir.5KG035100, Pavir.9KG315400, Pavir.8KG098600, Pavir.3KG497400, Pavir.9NG689000, Pavir.9NG462300, Pavir.7NG318500, Pavir.9NG821900, Pavir.4NG145600,
Pavir.9KG531800, Pavir.9NG733500, Pavir.1NG030800, Pavir.2KG007000, Pavir.8KG019300, Pavir.3NG008000, Pavir.8KG121800, Pavir.J283200, Pavir.5NG499500, Pavir.5KG172200, Pavir.4KG345300, Pavir.4NG310400, Pavir.9KG412400, Pavir.9NG375800, Pavir.6KG342200, Pavir.J033900, Pavir.9KG374400, Pavir.3NG138900, Pavir.2NG216900, Pavir.7KG287300, Pavir.3KG555600, Pavir.1KG460200, Pavir.3NG043600, Pavir.J012100, Pavir.7NG209500,
Pavir.2NG631900, Pavir.8NG241200, Pavir.8KG384900, Pavir.5KG712600, Pavir.8NG202000, Pavir.1KG122500, Pavir.7NG255800, Pavir.6NG074200, Pavir.1KG478100, Pavir.5NG633100, Pavir.5KG120200, Pavir.9NG318600, Pavir.3KG223100, Pavir.9KG264800, Pavir.4NG150700, Pavir.5NG535100, Pavir.8NG222800, Pavir.4NG031700, Pavir.7KG410100, Pavir.2NG488300, Pavir.3NG115800, Pavir.5KG389700, Pavir.5NG129000, Pavir.3KG198300, Pavir.5NG257600,
Pavir.J645600, Pavir.7NG287700, Pavir.9KG197100, Pavir.1NG417200, Pavir.5KG647000, Pavir.8NG268600, Pavir.6KG013200, Pavir.5KG236800, Pavir.2KG413600, Pavir.2NG499200, Pavir.4KG080300, Pavir.3NG049600, Pavir.1NG131400, Pavir.4KG326000, Pavir.2NG641200, Pavir.5KG312400, Pavir.2NG386800, Pavir.1NG248700, Pavir.8KG062800, Pavir.7NG405900, Pavir.9KG375100, Pavir.8KG314600, Pavir.9KG235400, Pavir.5NG353400, Pavir.1KG394500,
Pavir.3NG213900, Pavir.1NG020400, Pavir.7KG285700, Pavir.5KG172500, Pavir.8NG119700, Pavir.J108700, Pavir.J134600, Pavir.5KG154500, Pavir.5KG768400, Pavir.9NG610300, Pavir.J526300, Pavir.1KG196000, Pavir.1KG363100, Pavir.1NG207900, Pavir.2NG520100, Pavir.5KG615300, Pavir.5NG288900, Pavir.4NG159200, Pavir.7KG418400, Pavir.5KG225400, Pavir.5KG214000, Pavir.2NG266900, Pavir.1NG218000, Pavir.1NG498700, Pavir.3KG315800,
Pavir.4NG147300, Pavir.4KG128100, Pavir.6NG003900, Pavir.7NG040400, Pavir.5NG355800, Pavir.3KG514000, Pavir.7KG409400, Pavir.7KG247100, Pavir.5NG141600, Pavir.1NG019100, Pavir.1KG166200, Pavir.7KG388700, Pavir.4NG199900, Pavir.7NG300800, Pavir.1KG151200, Pavir.7KG395600, Pavir.2NG439300, Pavir.1NG185700, Pavir.5KG056600, Pavir.7KG354700, Pavir.3KG127600, Pavir.9KG118100, Pavir.9KG020700, Pavir.9KG126100, Pavir.J415400,
Pavir.9NG381900, Pavir.4NG092400, Pavir.8KG329700, Pavir.8NG235700, Pavir.6KG143100, Pavir.1NG441400, Pavir.8KG318600, Pavir.J615000, Pavir.J141500, Pavir.5NG031600, Pavir.2NG579700, Pavir.5KG418000, Pavir.3KG072500, Pavir.7NG288000, Pavir.2KG165500, Pavir.1NG477900, Pavir.9KG155100, Pavir.6KG251700, Pavir.2KG211000, Pavir.4KG232000, Pavir.1KG264600, Pavir.3NG153000, Pavir.5KG106700, Pavir.9NG056700, Pavir.5KG505900,
Pavir.5KG266100, Pavir.1KG010700, Pavir.1KG201300, Pavir.9NG374600, Pavir.9NG113500, Pavir.2NG488400, Pavir.5KG127000, Pavir.9NG665600, Pavir.J019800, Pavir.J750800, Pavir.2NG104800, Pavir.9NG674000, Pavir.2NG176300, Pavir.3KG393300, Pavir.2KG232000, Pavir.2KG539300, Pavir.6KG142700, Pavir.3NG114600, Pavir.7NG017400, Pavir.6KG001000, Pavir.1NG363800, Pavir.6KG214400, Pavir.9KG547600, Pavir.7KG258800, Pavir.6KG335300,
Pavir.2KG466700, Pavir.8NG163800, Pavir.1NG204500, Pavir.8NG239700, Pavir.2KG473500, Pavir.9KG086100, Pavir.9KG334100, Pavir.2NG333800, Pavir.5NG381500, Pavir.1NG291500, Pavir.7KG157900, Pavir.7NG277300, Pavir.5KG535400, Pavir.3KG110500, Pavir.5KG541400, Pavir.9NG408000, Pavir.1NG383900, Pavir.7NG126400, Pavir.4KG364700, Pavir.9NG690000, Pavir.3KG032700, Pavir.7KG133000, Pavir.6NG068900, Pavir.9NG418600, Pavir.3KG207400,
Pavir.5KG073900, Pavir.3NG144300, Pavir.2NG056800, Pavir.6KG106500, Pavir.5NG378800, Pavir.7KG145900, Pavir.9NG223700, Pavir.2NG016000, Pavir.8KG066800, Pavir.6NG143700, Pavir.J256200, Pavir.9NG084000, Pavir.5KG014100, Pavir.4KG288200, Pavir.1NG181200, Pavir.4KG160400, Pavir.3KG565000, Pavir.1NG070900, Pavir.3KG107600, Pavir.5NG376100, Pavir.1NG276500, Pavir.7NG282200, Pavir.8KG051800, Pavir.5KG626800, Pavir.2KG175800,
Pavir.3KG526800, Pavir.4NG304400, Pavir.7KG200000, Pavir.9NG689400, Pavir.1NG399300, Pavir.5NG356700, Pavir.6NG314800, Pavir.1KG238300, Pavir.2NG539400, Pavir.3NG139000, Pavir.7NG030300, Pavir.6KG067100, Pavir.1KG044600, Pavir.3KG082300, Pavir.6NG247300, Pavir.3NG115900, Pavir.5NG599700, Pavir.J603800, Pavir.6NG207200, Pavir.5KG023100, Pavir.4KG018600, Pavir.1NG482300, Pavir.4KG326100, Pavir.3NG311200, Pavir.8KG206400,
Pavir.5NG533400, Pavir.9NG625400, Pavir.8KG301300, Pavir.9KG649800, Pavir.3KG110900, Pavir.6KG230600, Pavir.4NG004500, Pavir.7NG170900, Pavir.1KG393000, Pavir.2KG055800, Pavir.3KG409700, Pavir.9NG365100, Pavir.7NG433900, Pavir.5KG393500, Pavir.7KG000600, Pavir.1KG327100, Pavir.5NG005600, Pavir.1KG302300, Pavir.1KG084000, Pavir.2KG437400, Pavir.8KG396800, Pavir.2NG179000, Pavir.9KG216500, Pavir.6KG056900, Pavir.7KG003200,
Pavir.J715600, Pavir.6NG142800, Pavir.8NG123800, Pavir.8KG301200, Pavir.9KG393600, Pavir.1KG091100, Pavir.5NG217500, Pavir.1NG339300, Pavir.7KG412700, Pavir.4NG154200, Pavir.5KG625800, Pavir.6KG402600, Pavir.4NG075000, Pavir.9NG494700, Pavir.4NG334900, Pavir.4KG097400, Pavir.8KG241000, Pavir.4KG014900, Pavir.4KG274600, Pavir.1NG239300, Pavir.1NG161800, Pavir.9NG366400, Pavir.5KG592300, Pavir.7KG295600, Pavir.5NG499700,
Pavir.4KG053600, Pavir.9KG475300, Pavir.7KG228000, Pavir.3NG221600, Pavir.8KG299900, Pavir.5NG537300, Pavir.5KG002400, Pavir.8KG137800, Pavir.7NG316000, Pavir.7KG158300, Pavir.8KG035700, Pavir.7NG174200, Pavir.6NG369800, Pavir.1NG036900, Pavir.6KG250000, Pavir.8KG269700, Pavir.6KG299700, Pavir.7KG298300, Pavir.3KG349500, Pavir.4KG149100, Pavir.4NG027600, Pavir.4KG198000, Pavir.2KG315800, Pavir.1NG469100, Pavir.1KG405700,
Pavir.J609700, Pavir.6KG195800, Pavir.5NG443200, Pavir.6NG032400, Pavir.1NG146100, Pavir.2NG459900, Pavir.9KG046400, Pavir.1KG079300, Pavir.2NG505400, Pavir.7NG026400, Pavir.9NG852200, Pavir.4NG025400, Pavir.1KG372300, Pavir.5KG664200, Pavir.5NG423500, Pavir.J013500, Pavir.7NG326400, Pavir.1KG066900, Pavir.6NG000600, Pavir.6KG069900, Pavir.3KG119700, Pavir.9NG696700, Pavir.4KG228400, Pavir.5NG117500, Pavir.5KG002200,
Pavir.9KG131500, Pavir.6NG084600, Pavir.7KG355800, Pavir.3KG117000, Pavir.8KG253400, Pavir.6KG129300, Pavir.J658400, Pavir.9KG488500, Pavir.6KG084000, Pavir.5KG001000, Pavir.9NG101600, Pavir.7KG346100, Pavir.9KG251800, Pavir.3KG344200, Pavir.8NG347400, Pavir.8KG205700, Pavir.1KG018400, Pavir.5KG030700, Pavir.5KG001100, Pavir.2NG455300, Pavir.5KG167500, Pavir.J213200, Pavir.4KG403800, Pavir.9NG715100, Pavir.7NG176800,
Pavir.4KG197100, Pavir.3NG157300, Pavir.7NG014700, Pavir.9NG527700, Pavir.9NG764800, Pavir.2NG246900, Pavir.5NG043200, Pavir.6NG272800, Pavir.1NG333800, Pavir.2KG042200, Pavir.8NG318900, Pavir.7NG303500, Pavir.6NG358900, Pavir.3KG392300, Pavir.2NG097200, Pavir.1KG033600, Pavir.5KG596000, Pavir.6KG317600, Pavir.2NG459700, Pavir.5NG606300, Pavir.9KG625400, Pavir.4NG070200, Pavir.8KG291000, Pavir.3NG328900, Pavir.3NG142900,
Pavir.7KG214600, Pavir.6KG329600, Pavir.9KG481300, Pavir.8NG061200, Pavir.1NG392100, Pavir.1NG479000, Pavir.2NG574100, Pavir.6KG044200, Pavir.1NG527600, Pavir.6KG248500, Pavir.5KG021900, Pavir.9KG088000, Pavir.7KG334900, Pavir.1NG079800, Pavir.5KG715100, Pavir.8NG183100, Pavir.9NG123000, Pavir.6NG055100, Pavir.4KG095600, Pavir.3NG197000, Pavir.3KG303000, Pavir.9KG606600, Pavir.6KG393900, Pavir.J126100, Pavir.7NG260300,
Pavir.8KG386300, Pavir.6KG298400, Pavir.J434700, Pavir.5KG383200, Pavir.8KG157900, Pavir.5KG591400, Pavir.4NG261600, Pavir.6KG119000, Pavir.9NG392000, Pavir.1NG095400, Pavir.2KG328800, Pavir.4KG057100, Pavir.J523100, Pavir.5KG172400, Pavir.6KG272700, Pavir.1KG488300, Pavir.9NG427300, Pavir.5KG659300, Pavir.5NG367700, Pavir.9KG578700, Pavir.J187300, Pavir.5NG102800, Pavir.1NG304900, Pavir.7NG397500, Pavir.J427200,
Pavir.9KG123100, Pavir.7NG317300, Pavir.9KG614900, Pavir.4KG359200, Pavir.7NG372300, Pavir.5NG535200, Pavir.6KG143700, Pavir.J670200, Pavir.4NG091500, Pavir.2NG044800, Pavir.5NG297400, Pavir.8NG190800, Pavir.J573300, Pavir.8KG229400, Pavir.3KG569800, Pavir.2KG315000, Pavir.9NG657300, Pavir.6NG058500, Pavir.2NG007400, Pavir.6KG035700, Pavir.4NG193400, Pavir.2KG132800, Pavir.2NG509400, Pavir.5NG426800, Pavir.2KG370400,
Pavir.5NG416900, Pavir.3NG094900, Pavir.8KG391300, Pavir.3NG076700, Pavir.8NG267000, Pavir.4KG079400, Pavir.3KG480000, Pavir.9NG778400, Pavir.5NG451800, Pavir.6NG256900, Pavir.6KG298200, Pavir.2KG164300, Pavir.9NG801900, Pavir.9NG827400, Pavir.1KG326900, Pavir.2KG102800, Pavir.4NG316300, Pavir.5KG710500, Pavir.3NG099000, Pavir.7KG290500, Pavir.2KG242900, Pavir.4KG255800, Pavir.3NG322500, Pavir.9NG847000, Pavir.5KG374900,
Pavir.5NG200200, Pavir.1KG396800, Pavir.8NG137400, Pavir.8KG095000, Pavir.1NG088800, Pavir.9NG847900, Pavir.4NG297200, Pavir.5KG180700, Pavir.9NG855000, Pavir.2KG142300, Pavir.4KG408100, Pavir.9KG489100, Pavir.9NG396100, Pavir.3KG209200, Pavir.9NG426400, Pavir.5NG412200, Pavir.7KG281200, Pavir.7NG189900, Pavir.2NG490600, Pavir.5KG048000, Pavir.2KG231100, Pavir.9KG504400, Pavir.7KG394800, Pavir.2NG271900, Pavir.4NG112100,
Pavir.5NG251600, Pavir.9NG762700, Pavir.9NG518100, Pavir.3KG314800, Pavir.2KG106300, Pavir.6NG005800, Pavir.2NG389800, Pavir.9KG362500, Pavir.9NG364800, Pavir.6KG385700, Pavir.4NG258300, Pavir.8KG394000, Pavir.4KG065700, Pavir.5NG192300, Pavir.9KG069600, Pavir.7NG166600, Pavir.9KG549600, Pavir.9KG603800, Pavir.9KG079800, Pavir.5KG279700, Pavir.9KG365800, Pavir.9NG769700, Pavir.4NG124700, Pavir.6NG057500, Pavir.5NG638800,
Pavir.4KG114200, Pavir.9KG161700, Pavir.9NG378200, Pavir.9KG391200, Pavir.2NG220100, Pavir.J651700, Pavir.2NG606300, Pavir.6NG055500, Pavir.2NG457700, Pavir.3KG136700, Pavir.7KG242300, Pavir.4KG282200, Pavir.3KG294900, Pavir.2KG251000, Pavir.5KG587500, Pavir.2KG175900, Pavir.1NG380000, Pavir.9NG692000, Pavir.J257100, Pavir.J165500, Pavir.1KG386800, Pavir.2NG444000, Pavir.J222800, Pavir.1NG042200, Pavir.J452600,
Pavir.5NG296900, Pavir.7NG269500, Pavir.3KG082500, Pavir.3NG148300, Pavir.6KG153100, Pavir.9NG264500, Pavir.8KG210200, Pavir.6KG269900, Pavir.5NG580400, Pavir.4NG033200, Pavir.9KG165000, Pavir.9KG120100, Pavir.7NG056000, Pavir.3KG566100, Pavir.9NG048600, Pavir.5NG448100, Pavir.2KG192800, Pavir.7KG217600, Pavir.3KG182200, Pavir.7NG448900, Pavir.1NG254000, Pavir.5NG030100, Pavir.5KG605100, Pavir.9KG015200, Pavir.4NG298300,
Pavir.9NG469700, Pavir.4NG204900, Pavir.1KG517100, Pavir.4NG299700, Pavir.9NG218600, Pavir.9NG236100, Pavir.5NG343300, Pavir.7NG341600, Pavir.4KG401200, Pavir.9NG840500, Pavir.2KG451500, Pavir.9KG144300, Pavir.8NG350800, Pavir.2KG582500, Pavir.3KG298700, Pavir.6NG287100, Pavir.8NG061300, Pavir.5KG365700, Pavir.2NG260300, Pavir.2KG188000, Pavir.8NG003800, Pavir.2KG056100, Pavir.J692000, Pavir.9NG167900, Pavir.1NG117500,
Pavir.2KG359900, Pavir.5NG243100, Pavir.5KG335500, Pavir.8KG051000, Pavir.6KG025000, Pavir.9NG180700, Pavir.8NG136800, Pavir.1NG147400, Pavir.5NG054200, Pavir.6KG308500, Pavir.1KG236400, Pavir.1NG278400, Pavir.9NG221000, Pavir.8KG159600, Pavir.5KG309400, Pavir.4KG160300, Pavir.5NG036000, Pavir.5NG283500, Pavir.5NG373900, Pavir.5KG550200, Pavir.2KG472900, Pavir.2NG527000, Pavir.2NG587900, Pavir.9NG615200, Pavir.7NG369700,
Pavir.8KG291200, Pavir.5NG370100, Pavir.2NG623000
